A KEGG organism pathway
Organism: Cobetia amphilecti (Prokaryotes > Bacteria > other Gammaproteobacteria > Cobetia)
Projected from a reference pathway through KEGG orthologs, so not all of it need apply to this organism.

[Reaction sequence 1]
Step 1: D-Erythrose 4-phosphate <=> 4-Phospho-D-erythronate. D-Erythrose 4-phosphate + NAD+ + H2O <=> 4-Phospho-D-erythronate + NADH + H+ (R01825, EC 1.2.1.72). Catalysed by D-erythrose 4-phosphate dehydrogenase: LCW13_16845.
Step 2: 4-Phospho-D-erythronate <=> 2-Oxo-3-hydroxy-4-phosphobutanoate. 4-Phospho-D-erythronate + NAD+ <=> 2-Oxo-3-hydroxy-4-phosphobutanoate + NADH + H+ (R04210, EC 1.1.1.290). Catalysed by erythronate-4-phosphate dehydrogenase: pdxB (LCW13_13965).
Step 3: 2-Oxo-3-hydroxy-4-phosphobutanoate <=> O-Phospho-4-hydroxy-L-threonine. O-Phospho-4-hydroxy-L-threonine + 2-Oxoglutarate <=> 2-Oxo-3-hydroxy-4-phosphobutanoate + L-Glutamate (R05085, EC 2.6.1.52). Catalysed by phosphoserine aminotransferase: serC (LCW13_13395).
Step 4: O-Phospho-4-hydroxy-L-threonine => 2-Amino-3-oxo-4-phosphonooxybutyrate. O-Phospho-4-hydroxy-L-threonine + NAD+ <=> 2-Amino-3-oxo-4-phosphonooxybutyrate + NADH + H+ (R05681, EC 1.1.1.262). Catalysed by 4-hydroxythreonine-4-phosphate dehydrogenase: LCW13_10975, pdxA (LCW13_15050).
Step 5: 2-Amino-3-oxo-4-phosphonooxybutyrate => 3-Amino-2-oxopropyl phosphate. 2-Amino-3-oxo-4-phosphonooxybutyrate <=> 3-Amino-2-oxopropyl phosphate + CO2 (R07406, EC 1.1.1.262). Catalysed by 4-hydroxythreonine-4-phosphate dehydrogenase: LCW13_10975, pdxA.
Step 6: 3-Amino-2-oxopropyl phosphate => Pyridoxine phosphate. 3-Amino-2-oxopropyl phosphate + 1-Deoxy-D-xylulose 5-phosphate <=> Pyridoxine phosphate + Orthophosphate + 2 H2O (R05838, EC 2.6.99.2). Catalysed by pyridoxine 5-phosphate synthase: pdxJ (LCW13_04760).
Step 7: Pyridoxine phosphate => Pyridoxal phosphate. Pyridoxine phosphate + Oxygen <=> Hydrogen peroxide + Pyridoxal phosphate (R00278, EC 1.4.3.5). Catalysed by pyridoxamine 5'-phosphate oxidase: pdxH (LCW13_08620).

[Further reactions]
- O-Phospho-4-hydroxy-L-threonine => 4-Hydroxy-L-threonine. O-Phospho-4-hydroxy-L-threonine + H2O <=> 4-Hydroxy-L-threonine + Orthophosphate (R05086, EC 4.2.3.1). Catalysed by threonine synthase: thrC (LCW13_15885).
- Pyridoxine <=> Pyridoxal. Pyridoxine + Oxygen <=> Pyridoxal + Hydrogen peroxide (R01711, EC 1.4.3.5). Catalysed by pyridoxamine 5'-phosphate oxidase: pdxH.
- Pyridoxamine phosphate => Pyridoxal phosphate. Pyridoxamine phosphate + H2O + Oxygen <=> Pyridoxal phosphate + Ammonia + Hydrogen peroxide (R00277, EC 1.4.3.5). Catalysed by pyridoxamine 5'-phosphate oxidase: pdxH.
- Pyridoxamine <=> Pyridoxal. Pyridoxamine + H2O + Oxygen <=> Pyridoxal + Ammonia + Hydrogen peroxide (R01710, EC 1.4.3.5). Catalysed by pyridoxamine 5'-phosphate oxidase: pdxH.

This pathway is Vitamin B6 metabolism - Cobetia amphilecti.
KEGG pathway camh00750
Class: Metabolism > Metabolism of cofactors and vitamins

[Modules complete in this genome]
- Pyridoxal phosphate biosynthesis, erythrose-4P => pyridoxal-P (M00124)
